# Cytoskeleton organisation > nuclear dynamics > nuclear movement

Organism: Carica papaya
Source: MapMan bin assignment (PLAZA 5.0)

Cytoskeleton organisation > nuclear dynamics > nuclear movement > SUN-WIP cytoskeleton-nucleoskeleton-linker complex (2):
- Cpa.g.sc12.64
- Cpa.g.sc33.135

Cytoskeleton organisation > nuclear dynamics > nuclear movement > myosin-SUN-WIP adaptor (WIT) (4):
Cpa.g.c34209.1, Cpa.g.sc1414.2, Cpa.g.sc1414.3, Cpa.g.sc570.3

Identifier: 20.4.2
Parent bin: Cytoskeleton organisation > nuclear dynamics
Child terms with annotated genes: Cytoskeleton organisation > nuclear dynamics > nuclear movement > SUN-WIP cytoskeleton-nucleoskeleton-linker complex (2); Cytoskeleton organisation > nuclear dynamics > nuclear movement > myosin-SUN-WIP adaptor (WIT) (4)
